Pathway: Cationic antimicrobial peptide (CAMP) resistance - Trichlorobacter ammonificans
KEGG pathway tamm01503
Organism: Trichlorobacter ammonificans (Prokaryotes > Bacteria > Thermodesulfobacteriota > Trichlorobacter)
The steps and any description are KEGG's general ones. This genome's genes are matched to them by orthology.
Class: Human Diseases > Drug resistance: antimicrobial

Cationic antimicrobial peptides (CAMPs) play an important role in host defense against microbial infection and are key components of the innate immune response. These are found among all classes of life ranging from prokaryotes to humans. In addition to the natural peptides, thousands of synthetic variants have been produced. CAMPs weaken the integrity of the bacterial inner and outer membranes and subsequently kill bacterial cells. On the other hand, bacteria have developed a number of mechanisms against CAMPs. These resistance mechanisms include decreased affinity to CAMPs by substitution of anionic cell surface constituents with cationic molecules; biosynthesis and crosslinking of cell envelope components; external trapping mechanisms that bind or neutralize the CAMPs by direct secretion of proteins, or the release of CAMPs binding molecules from the host cell surface; membrane efflux pumps; and production of peptidases.

Interactions and regulation (reference wiring, genes placed by orthology)
  acrA/GEAMG1_1064 [acrA] binds bepE/acrB.
  The complex of acrA/GEAMG1_1064 [acrA] + bepE/acrB binds GEAMG1_2321 [tolC].
  lpxA activates KDO2-lipid A.

Genes
  arnC (GEAMG1_2870): undecaprenyl-phosphate 4-deoxy-4-formamido-L-arabinose transferase [K10012; EC 2.4.2.53]
  GEAMG1_2606: Polymyxin resistance protein PmrJ, predicted deacetylase [K13014; EC 3.5.1.-]
  GEAMG1_1617: N-acetylmuramoyl-L-alanine amidase [K01448; EC 3.5.1.28]
  GEAMG1_0728: putative periplasmic serine endoprotease DegP-like [K04771; EC 3.4.21.107]
  GEAMG1_1064: Efflux transporter, RND family, MFP subunit [K03585]
  acrA (GEAMG1_2057): multidrug efflux pump membrane fusion lipoprotein AcrA [K03585]
  bepE (GEAMG1_1065): Efflux pump membrane transporter BepE [K18138]
  acrB (GEAMG1_2058): multidrug efflux pump RND permease AcrB [K18138]
  GEAMG1_2321: Outer membrane protein TolC [K12340]
  lpxA (GEAMG1_0711): UDP-N-acetylglucosamine acyltransferase [K00677; EC 2.3.1.129]
